Organism: Ceratophyllum demersum
Source: MapMan bin assignment (PLAZA 5.0)

Genes assigned to this bin (1):
- CDE11G0157

MapMan bin: Protein translocation > mitochondrion > inner mitochondrion membrane TIM translocation system > component Tim21
Identifier: 23.2.3.6
Parent bin: Protein translocation > mitochondrion > inner mitochondrion membrane TIM translocation system
